Pathway: Ubiquinone and other terpenoid-quinone biosynthesis - Methanolobus psychrophilus
KEGG pathway mpy00130
Organism: Methanolobus psychrophilus (Prokaryotes > Archaea > Methanobacteriota > Methanolobus)
Derived from the reference map by orthology, which does not show that the pathway is active here.
Class: Metabolism > Metabolism of cofactors and vitamins

Reactions
  4-Hydroxy-3-polyprenylbenzoate => 2-Polyprenylphenol. 2-Polyprenylphenol + CO2 <=> 4-Hydroxy-3-polyprenylbenzoate (R04985, EC 4.1.1.98). Catalysed by flavin prenyltransferase: Mpsy_2102.
  Phylloquinone => Phylloquinol. Phylloquinone + NADH + H+ <=> Phylloquinol + NAD+ (R03816, EC 1.6.5.2). Catalysed by NAD(P)H dehydrogenase (quinone): Mpsy_0036, Mpsy_2849; NAD(P)H dehydrogenase (quinone): Mpsy_1980.
  Menaquinone => Menaquinol. Menaquinone + H+ + NADH <=> Menaquinol + NAD+ (R02964, EC 1.6.5.2). Catalysed by NAD(P)H dehydrogenase (quinone): Mpsy_0036, Mpsy_2849; NAD(P)H dehydrogenase (quinone): Mpsy_1980.
